# Folate biosynthesis - Mycobacteroides sp. PCS013
KEGG pathway myy00790
Organism: Mycobacteroides sp. PCS013
Genes are placed on KEGG's reference pathway by orthology. The organism may not use every step.
Only part of this genome's gene assignments is listed here.
Class: Metabolism > Metabolism of cofactors and vitamins

Reactions
  7,8-Dihydroneopterin 3'-triphosphate => 7,8-Dihydroneopterin. 7,8-Dihydroneopterin 3'-triphosphate + 3 H2O <=> 7,8-Dihydroneopterin + 3 Orthophosphate (R04620, EC 3.1.3.1). Catalysed by alkaline phosphatase: phoA (RHO23_21560).
  7,8-Dihydroneopterin => 6-(Hydroxymethyl)-7,8-dihydropterin. 7,8-Dihydroneopterin <=> Glycolaldehyde + 6-(Hydroxymethyl)-7,8-dihydropterin (R03504, EC 4.1.2.25). Catalysed by 7,8-dihydroneopterin aldolase/epimerase/oxygenase: folB (RHO23_23500).
  6-(Hydroxymethyl)-7,8-dihydropterin => 6-Hydroxymethyl-7,8-dihydropterin diphosphate. ATP + 6-(Hydroxymethyl)-7,8-dihydropterin <=> AMP + 6-Hydroxymethyl-7,8-dihydropterin diphosphate (R03503, EC 2.7.6.3). Catalysed by 2-amino-4-hydroxy-6-hydroxymethyldihydropteridine diphosphokinase: folK (RHO23_23505).
  6-(Hydroxymethyl)-7,8-dihydropterin => Dihydropteroate. 6-(Hydroxymethyl)-7,8-dihydropterin + 4-Aminobenzoate <=> Dihydropteroate + H2O (R03066, EC 2.5.1.15). Catalysed by dihydropteroate synthase: folP (RHO23_23495).
  6-Hydroxymethyl-7,8-dihydropterin diphosphate => Dihydropteroate. 6-Hydroxymethyl-7,8-dihydropterin diphosphate + 4-Aminobenzoate <=> Diphosphate + Dihydropteroate (R03067, EC 2.5.1.15). Catalysed by dihydropteroate synthase: folP.
  GTP => (8S)-3',8-Cyclo-7,8-dihydroguanosine 5'-triphosphate. GTP + S-Adenosyl-L-methionine + Reduced acceptor <=> (8S)-3',8-Cyclo-7,8-dihydroguanosine 5'-triphosphate + 5'-Deoxyadenosine + L-Methionine + Acceptor (R09394, EC 4.1.99.22). Catalysed by GTP 3',8-cyclase: moaA (RHO23_00105).
  (8S)-3',8-Cyclo-7,8-dihydroguanosine 5'-triphosphate => Precursor Z. (8S)-3',8-Cyclo-7,8-dihydroguanosine 5'-triphosphate + H2O <=> Precursor Z + Diphosphate (R11372, EC 4.6.1.17). Catalysed by cyclic pyranopterin monophosphate synthase: moaC (RHO23_00065).
  7,8-Dihydroneopterin => 7,8-Dihydroxanthopterin. 7,8-Dihydroneopterin + Oxygen <=> 7,8-Dihydroxanthopterin + Formate + Glycolaldehyde (R11037, EC 1.13.11.81). Catalysed by 7,8-dihydroneopterin aldolase/epimerase/oxygenase: folB.
  7,8-Dihydroneopterin <=> 7,8-Dihydromonapterin (R11073, EC 5.1.99.8). Catalysed by 7,8-dihydroneopterin aldolase/epimerase/oxygenase: folB.
